# Sulfur metabolism - Luteitalea sp. TBR-22
KEGG pathway lub00920
Organism: Luteitalea sp. TBR-22 (Prokaryotes > Bacteria > Acidobacteriota > Luteitalea)
Derived from the reference map by orthology, which does not show that the pathway is active here.
Class: Metabolism > Energy metabolism

Assimilatory sulfate reduction, sulfate => H2S (module M00176, complete in this genome):
1. Sulfate <=> Adenylyl sulfate. ATP + Sulfate <=> Diphosphate + Adenylyl sulfate (R00529, EC 2.7.7.4). Catalysed by bifunctional enzyme CysN/CysC: TBR22_A24330; sulfate adenylyltransferase subunit 2: cysD_2 (TBR22_A24320).
2. Adenylyl sulfate => 3'-Phosphoadenylyl sulfate. ATP + Adenylyl sulfate <=> ADP + 3'-Phosphoadenylyl sulfate (R00509, EC 2.7.1.25). Catalysed by bifunctional enzyme CysN/CysC: TBR22_A24330.
3. 3'-Phosphoadenylyl sulfate => Sulfite. Thioredoxin + 3'-Phosphoadenylyl sulfate <=> Thioredoxin disulfide + Sulfite + Adenosine 3',5'-bisphosphate (R02021, EC 1.8.4.8). Catalysed by phosphoadenosine phosphosulfate reductase: cysH (TBR22_A16980).
4. Sulfite <=> Hydrogen sulfide. Hydrogen sulfide + 6 Oxidized ferredoxin + 3 H2O <=> Sulfite + 6 Reduced ferredoxin + 6 H+ (R00859, EC 1.8.7.1). Catalysed by sulfite reductase (ferredoxin): TBR22_A16970.

Further reactions:
O-Acetyl-L-serine + Hydrogen sulfide => L-Cysteine. O-Acetyl-L-serine + Hydrogen sulfide <=> L-Cysteine + Acetate (R00897, EC 2.5.1.47). Catalysed by cysteine synthase: TBR22_A30500.
3'-Phosphoadenylyl sulfate => Adenylyl sulfate. 3'-Phosphoadenylyl sulfate + H2O <=> Adenylyl sulfate + Orthophosphate (R00508, EC 3.1.3.7). Catalysed by bifunctional oligoribonuclease and PAP phosphatase NrnA: TBR22_A37580.
Hydrogen sulfide => Polysulfide. n Hydrogen sulfide + n Quinone <=> Polysulfide + n Hydroquinone (R10152, EC 1.8.5.4). Catalysed by sulfide:quinone oxidoreductase: TBR22_A41050, TBR22_A52150.
Methanethiol => Dimethyl sulfide. S-Adenosyl-L-methionine + Methanethiol <=> S-Adenosyl-L-homocysteine + Dimethyl sulfide (R11546, EC 2.1.1.334). Catalysed by methanethiol S-methyltransferase: TBR22_A11690, TBR22_A21120.
Thiosulfate => Sulfite. Thiosulfate + Cyanide ion <=> Sulfite + Thiocyanate (R01931, EC 2.8.1.1). Catalysed by thiosulfate/3-mercaptopyruvate sulfurtransferase: TBR22_A03840, TBR22_A49970, SseA (TBR22_A51860), sseA1 (TBR22_A51910).
L-Homoserine => O-Succinyl-L-homoserine. Succinyl-CoA + L-Homoserine <=> CoA + O-Succinyl-L-homoserine (R01777, EC 2.3.1.46). Catalysed by homoserine O-acetyltransferase/O-succinyltransferase: TBR22_A00720, metX (TBR22_A20230).

Other genes on the map:
TBR22_A17010: lipoprotein [K15553]
TBR22_A16990: sulfate ABC transporter permease [K15554]
TBR22_A17000: nitrate/sulfonate/bicarbonate ABC transporter ATP-binding protein [K15555; EC 7.6.2.14]

Modules complete in this genome:
Assimilatory sulfate reduction, sulfate => H2S (M00176)
